MapMan bin: Cell division > meiotic recombination > meiotic crossover > FANCM-MHF DNA remodeling complex
Species: Lotus japonicus
Database: MapMan bin assignment (MapMan store resource 543)
Identifier: 13.3.5.4
Parent bin: Cell division > meiotic recombination > meiotic crossover
Child terms with annotated genes: Cell division > meiotic recombination > meiotic crossover > FANCM-MHF DNA remodeling complex > DNA translocase component FANCM (1); Cell division > meiotic recombination > meiotic crossover > FANCM-MHF DNA remodeling complex > component MHF1 (1); Cell division > meiotic recombination > meiotic crossover > FANCM-MHF DNA remodeling complex > component MHF2 (1)

Cell division > meiotic recombination > meiotic crossover > FANCM-MHF DNA remodeling complex > DNA translocase component FANCM (1):
- lotjagi3g1v0557400_lc

Cell division > meiotic recombination > meiotic crossover > FANCM-MHF DNA remodeling complex > component MHF1 (1):
lotjagi1g1v0333200

Cell division > meiotic recombination > meiotic crossover > FANCM-MHF DNA remodeling complex > component MHF2 (1):
lotjagi4g1v0226500
